MapMan bin: RNA processing > pre-mRNA splicing > spliceosome-associated non-snRNP MOS4-associated complex (MAC)
Species: Setaria viridis
Database: MapMan bin assignment (PLAZA 5.0)
Identifier: 16.2.5
Parent bin: RNA processing > pre-mRNA splicing
Child terms with annotated genes: RNA processing > pre-mRNA splicing > spliceosome-associated non-snRNP MOS4-associated complex (MAC) > core components (5); RNA processing > pre-mRNA splicing > spliceosome-associated non-snRNP MOS4-associated complex (MAC) > associated components (15); RNA processing > pre-mRNA splicing > spliceosome-associated non-snRNP MOS4-associated complex (MAC) > recruitment to spliceosome (1)

RNA processing > pre-mRNA splicing > spliceosome-associated non-snRNP MOS4-associated complex (MAC) > core components (5):
- LOC117839003 (pre-mRNA-processing factor 19)
- LOC117838604 (protein pleiotropic regulatory locus 1)
- LOC117848129 (cell division cycle 5-like protein)
- LOC117857079 (pre-mRNA-splicing factor SPF27 homolog)
- LOC117862914 (cell division cycle 5-like protein)

RNA processing > pre-mRNA splicing > spliceosome-associated non-snRNP MOS4-associated complex (MAC) > associated components (15):
LOC117835771, LOC117835772, LOC117838950, LOC117838955, LOC117839557, LOC117843827, LOC117848880, LOC117849824, LOC117851376, LOC117851713, LOC117852451, LOC117852658, LOC117853279, LOC117855978, LOC117860643

RNA processing > pre-mRNA splicing > spliceosome-associated non-snRNP MOS4-associated complex (MAC) > recruitment to spliceosome (1):
LOC117846360
